Arenibacterium sp. LLYu02
=========================

Carbohydrate-active enzymes of this genome, by CAZy family (locus or protein name [GenBank protein]).
Taxonomy ID: 3404132
Lineage: cellular organisms; Bacteria; Pseudomonadati; Pseudomonadota; Alphaproteobacteria; Rhodobacterales; Paracoccaceae; Arenibacterium; unclassified Arenibacterium
Glycoside Hydrolases (GH) in 33 proteins; GlycosylTransferases (GT) in 40 proteins; Polysaccharide Lyases (PL) in 1 proteins; Carbohydrate Esterases (CE) in 4 proteins; Carbohydrate-Binding Modules (CBM) in 2 proteins

GH1 (1): ACN4ZX_08245 [XQC32773.1]
GH3 (2): ACN4ZX_20450 [XQC33547.1]; ACN4ZX_09995 [XQC29598.1]
GH13 (2): ACN4ZX_08270 [XQC32778.1]; ACN4ZX_16295 [XQC30805.1]
GH18+CE4+GT2 (1): ACN4ZX_15600 [XQC30668.1]
GH20 (1): ACN4ZX_04300 [XQC32024.1]
GH23 (10): ACN4ZX_19840 [XQC33447.1]; ACN4ZX_10715 [XQC29730.1]; ACN4ZX_21235 [XQC33382.1]; ACN4ZX_22045 [XQC33791.1]; ACN4ZX_06945 [XQC32525.1]; ACN4ZX_22070 [XQC33796.1]; ACN4ZX_21210 [XQC33588.1]; ACN4ZX_04865 [XQC32133.1]; ACN4ZX_19815 [XQC33575.1]; ACN4ZX_12400 [XQC30052.1]
GH25 (1): ACN4ZX_05120 [XQC32178.1]
GH32 (1): ACN4ZX_09605 [XQC29527.1]
GH36 (1): ACN4ZX_02355 [XQC31648.1]
GH42 (1): ACN4ZX_02325 [XQC31642.1]
GH102 (1): ACN4ZX_02715 [XQC31719.1]
GH103 (3): ACN4ZX_12635 [XQC30092.1]; ACN4ZX_03115 [XQC31795.1]; ACN4ZX_18205 [XQC31167.1]
GH108 (1): ACN4ZX_11990 [XQC29973.1]
GH186 (1): ACN4ZX_13140 [XQC30191.1]
GH188 (1): ACN4ZX_16595 [XQC30863.1]
GHnc (5): ACN4ZX_15980 [XQC30744.1]; ACN4ZX_23460 [XQC34004.1]; ACN4ZX_12240 [XQC30021.1]; ACN4ZX_21975 [XQC33777.1]; ACN4ZX_00840 [XQC31372.1]
GT1 (2): ACN4ZX_05960 [XQC32339.1]; ACN4ZX_05940 [XQC32335.1]
GT2 (9): ACN4ZX_07180 [XQC32572.1]; ACN4ZX_00750 [XQC31355.1]; ACN4ZX_06555 [XQC32449.1]; ACN4ZX_06600 [XQC32458.1]; ACN4ZX_09660 [XQC29538.1]; ACN4ZX_06710 [XQC32479.1]; ACN4ZX_13145 (MdoH) [XQC30192.1]; ACN4ZX_09665 [XQC33011.1]; ACN4ZX_06580 [XQC32454.1]
GT4 (6): ACN4ZX_09670 (fragment) [XQC29539.1]; ACN4ZX_05950 [XQC32337.1]; ACN4ZX_08975 [XQC32907.1]; ACN4ZX_06550 [XQC32448.1]; ACN4ZX_17880 [XQC31105.1]; ACN4ZX_05955 [XQC32338.1]
GT14 (2): ACN4ZX_04650 [XQC32091.1]; ACN4ZX_02265 [XQC31630.1]
GT19 (1): ACN4ZX_10825 (LpxB) [XQC29752.1]
GT26 (3): ACN4ZX_09645 [XQC29535.1]; ACN4ZX_09530 (fragment) [XQC29513.1]; ACN4ZX_06595 [XQC32457.1]
GT28 (1): ACN4ZX_08745 [XQC32863.1]
GT30 (2): ACN4ZX_08980 [XQC32908.1]; ACN4ZX_00975 [XQC31398.1]
GT41 (2): ACN4ZX_12095 [XQC29993.1]; ACN4ZX_17895 [XQC31108.1]
GT51 (5): ACN4ZX_09800 [XQC29560.1]; ACN4ZX_00165 [XQC31253.1]; ACN4ZX_18405 [XQC31202.1]; ACN4ZX_02120 (MtgA) [XQC31604.1]; ACN4ZX_03495 (PbpC) [XQC31870.1]
GT81 (1): ACN4ZX_16280 [XQC30802.1]
GT107+GT107 (1): ACN4ZX_07900 (fragment) [XQC32707.1]
GT119 (2): ACN4ZX_08740 (FtsW) [XQC32862.1]; ACN4ZX_16005 (RodA) [XQC30749.1]
GTnc (2): ACN4ZX_09355 [XQC29482.1]; ACN4ZX_09350 [XQC29481.1]
PLnc (1): ACN4ZX_00685 [XQC31343.1]
CE4 (1): ACN4ZX_01680 (PuuE) [XQC31519.1]
CE9 (1): ACN4ZX_04150 (NagA) [XQC31994.1]
CE11 (1): ACN4ZX_08785 (LpxC) [XQC32870.1]
CBM50 (2): ACN4ZX_12825 [XQC30129.1]; ACN4ZX_09260 [XQC29465.1]